A KEGG organism pathway
Organism: Metallosphaera sedula DSM 5348 (Prokaryotes > Archaea > Thermoproteota > Metallosphaera)
The steps and any description are KEGG's general ones. This genome's genes are matched to them by orthology.

## Reactions
4-Hydroxybenzoate + all-trans-Polyprenyl diphosphate => 4-Hydroxy-3-polyprenylbenzoate. all-trans-Polyprenyl diphosphate + 4-Hydroxybenzoate <=> 4-Hydroxy-3-polyprenylbenzoate + Diphosphate (R05000, EC 2.5.1.39). Catalysed by 4-hydroxybenzoate polyprenyltransferase: Msed_2096.
2-Methoxy-6-all-trans-polyprenyl-1,4-benzoquinol => 5-Methoxy-2-methyl-3-(all-trans-polyprenyl)benzene-1,4-diol. S-Adenosyl-L-methionine + 2-Methoxy-6-all-trans-polyprenyl-1,4-benzoquinol <=> S-Adenosyl-L-homocysteine + 5-Methoxy-2-methyl-3-(all-trans-polyprenyl)benzene-1,4-diol (R09737, EC 2.1.1.201). Catalysed by demethylmenaquinone methyltransferase / 2-methoxy-6-polyprenyl-1,4-benzoquinol methylase: Msed_1237.
1,4-Dihydroxy-2-naphthoate + all-trans-Polyprenyl diphosphate => Demethylmenaquinol. all-trans-Polyprenyl diphosphate + 1,4-Dihydroxy-2-naphthoate <=> Demethylmenaquinol + Diphosphate + CO2 (R10757, EC 2.5.1.74). Catalysed by 1,4-dihydroxy-2-naphthoate polyprenyltransferase: Msed_1036.
Demethylmenaquinol => Menaquinol. Demethylmenaquinol + S-Adenosyl-L-methionine <=> Menaquinol + S-Adenosyl-L-homocysteine (R09736, EC 2.1.1.163). Catalysed by demethylmenaquinone methyltransferase / 2-methoxy-6-polyprenyl-1,4-benzoquinol methylase: Msed_1237.
4-Hydroxy-3-polyprenylbenzoate => 2-Polyprenylphenol. 2-Polyprenylphenol + CO2 <=> 4-Hydroxy-3-polyprenylbenzoate (R04985, EC 4.1.1.98). Catalysed by 4-hydroxy-3-polyprenylbenzoate decarboxylase: Msed_1697; flavin prenyltransferase: Msed_2219.
Phylloquinone => Phylloquinol. Phylloquinone + NADH + H+ <=> Phylloquinol + NAD+ (R03816, EC 1.6.5.2). Catalysed by NAD(P)H dehydrogenase (quinone): Msed_0428.
Menaquinone => Menaquinol. Menaquinone + H+ + NADH <=> Menaquinol + NAD+ (R02964, EC 1.6.5.2). Catalysed by NAD(P)H dehydrogenase (quinone): Msed_0428.
2-Polyprenyl-6-methoxy-1,4-benzoquinone + S-Adenosyl-L-methionine <=> 2-Polyprenyl-3-methyl-6-methoxy-1,4-benzoquinone + S-Adenosyl-L-homocysteine (R08774). Catalysed by demethylmenaquinone methyltransferase / 2-methoxy-6-polyprenyl-1,4-benzoquinol methylase: Msed_1237.

The pathway described above: Ubiquinone and other terpenoid-quinone biosynthesis - Metallosphaera sedula DSM 5348
KEGG pathway mse00130
Class: Metabolism > Metabolism of cofactors and vitamins
